# Cell cycle organisation > DNA replication > preinitiation > helicase loading factor (CDC6)

Organism: Erigeron canadensis
Source: MapMan bin assignment (PLAZA 5.0)

Genes assigned to this bin (1):
- ECA247G3640

Identifier: 13.2.1.4
Parent bin: Cell cycle organisation > DNA replication > preinitiation
